Organism: Homo sapiens
Evidence: text mining, prediction, high-throughput screens or automatic expansion of pathway diagrams; not curated as such by hand

Text-mined or predicted regulation:
1. Transcription factors without a cited paper, each regulates transcription of [this gene product]: CEBPA, CTCF, SOX2, TFAP2C [PAZAR, DoRothEA confidence D]; HNF4A [ARACNe-GTEx, PAZAR, DoRothEA confidence D]

Intercellular roles and location: intracellular

Target: PRR15
Identifier: Q8IV56
Protein name: Proline-rich protein 15